Phosphatidylethanolamine biosynthesis in Hymenobacter wooponensis

Class: Phospholipid metabolism. Proteins placed by automatic annotation (unreviewed entries).

Sub-pathway: phosphatidylethanolamine from CDP-diacylglycerol
Step 2 of 2: phosphatidylserine decarboxylase (EC 4.1.1.65). Genes: psd (EU557_20900, A0A4Z0MGB5)
  a 1,2-diacyl-sn-glycero-3-phospho-L-serine + H(+) = a 1,2-diacyl-sn-glycero-3-phosphoethanolamine + CO2 [RHEA:20828]
